Organism: Tripterygium wilfordii
Source: MapMan bin assignment (PLAZA 5.0)

Uroporphyrinogen III methyltransferase (2):
TWI74G0716, TWI77G0271

Sirohydrochlorin ferrochelatase (1):
TWI12G0687

MapMan bin: Coenzyme metabolism > tetrapyrrol biosynthesis > siroheme biosynthesis
Identifier: 7.12.3
Parent bin: Coenzyme metabolism > tetrapyrrol biosynthesis
Child terms with annotated genes: Coenzyme metabolism > tetrapyrrol biosynthesis > siroheme biosynthesis > uroporphyrinogen III methyltransferase (2); Coenzyme metabolism > tetrapyrrol biosynthesis > siroheme biosynthesis > sirohydrochlorin ferrochelatase (1)
